Biotin biosynthesis in Nosocomiicoccus ampullae DSM 19163

Genome GCF_019357495.1 (Bacilli); 4 of 8 orthologous groups present.

- UbiE, Ubiquinone/menaquinone biosynthesis C-methylase UbiE/MenG (COG2226): KPF49_RS04180 (WP_246562697.1, 231 aa)
- CypX, Cytochrome P450 (COG2124; EC 1.14.14.46): KPF49_RS02595 (WP_183674188.1, 422 aa), KPF49_RS05035 (WP_183672688.1, 357 aa)
  a C2-C8-saturated long-chain fatty acyl-[ACP] + 2 reduced [flavodoxin] + 3 O2 = 6-carboxyhexanoyl-[ACP] + a fatty aldehyde + 2 oxidized [flavodoxin] + 3 H2O + 3 H(+)
- BioF, 7-keto-8-aminopelargonate synthetase (COG0156; EC 2.3.1.47): KPF49_RS07225 (WP_219490188.1, 396 aa)
  6-carboxyhexanoyl-[ACP] + L-alanine + H(+) = (8S)-8-amino-7-oxononanoate + holo-[ACP] + CO2
- BirA2, Biotin-protein ligase (COG0340; EC 6.3.4.15): KPF49_RS04260 (WP_183674697.1, 252 aa)
  biotin + L-lysyl-[protein] + ATP = N(6)-biotinyl-L-lysyl-[protein] + AMP + diphosphate + H(+)
Not found in this genome: BioW (COG1424), BioA (COG0161), BioD (COG0132), BioB (COG0502)
